Organism: Brassica rapa

Inferred computationally, by protein orthology, from the curated rice pathway; names of forms and residue numbers follow that pathway's proteins.

Steps (the source gives no order):

Reaction 1: Expression of CINV1
Outputs: Homologues of CINV1
Takes place in: cytosol
Where:
  Homologues of CINV1 = any of A05p031050.1_BraROA, A08p012360.1_BraROA, A07p045330.1_BraROA, A03p029990.1_BraROA, A09p054060.1_BraROA

Reaction 2: Expression of DGL1
Outputs: A07p022910.1_BraROA
Takes place in: nucleoplasm

Reaction 3: Expression of GATB
Outputs: A03p046520.1_BraROA
Takes place in: mitochondrial matrix

Reaction 4: Expression of GLU3
Outputs: Homologues of GLU3
Takes place in: plasma membrane
Where:
  Homologues of GLU3 = any of A02p019680.1_BraROA, A02g502740.1_BraROA

Reaction 5: Expression of GNA1
Outputs: Homologues of glucosamine 6-phosphate N-acetyltransferase (LOC_Os09g31310.1)
Takes place in: cytosol
Where:
  Homologues of glucosamine 6-phosphate N-acetyltransferase (LOC_Os09g31310.1) = any of A02p006920.1_BraROA, A10p029990.1_BraROA

Reaction 6: Expression of MOGS
Outputs: Homologues of MOGS
Takes place in: endoplasmic reticulum membrane
Where:
  Homologues of MOGS = any of A07p039660.1_BraROA, A07p017050.1_BraROA

Reaction 7: Expression of SPR1
Outputs: Homologues of SPR1
Takes place in: mitochondrion
Where:
  Homologues of SPR1 = any of A10p005140.1_BraROA, A08p044950.1_BraROA, A09p081310.1_BraROA

Reaction 8: Expression of TOP1
Outputs: Homologues of TOP1
Takes place in: nucleoplasm
Where:
  Homologues of TOP1 = any of A01g502960.1_BraROA, A10p018330.1_BraROA, A02p015670.1_BraROA

Reaction 9: Proteosomal degradation of IAA13
Inputs: Homologues of OsIAA11
Takes place in: nucleoplasm
Where:
  Homologues of OsIAA11 = any of A10p002920.1_BraROA, A05p052480.1_BraROA, A08p045780.1_BraROA, A03g505450.1_BraROA, A05p034570.1_BraROA, A01p057640.1_BraROA, A08p016900.1_BraROA, A09p082180.1_BraROA

Reaction 10: Expression of LBD1-8
Outputs: Homologues of LBD1-8
Takes place in: nucleoplasm
Where:
  Homologues of LBD1-8 = any of A04p036650.1_BraROA, A05p002910.1_BraROA, A05p017230.1_BraROA, A03p023450.1_BraROA

Participating genes (31): A01g502960.1_BraROA, A01p057640.1_BraROA, A02g502740.1_BraROA, A02p006920.1_BraROA, A02p015670.1_BraROA, A02p019680.1_BraROA, A03g505450.1_BraROA, A03p023450.1_BraROA, A03p029990.1_BraROA, A03p046520.1_BraROA, A04p036650.1_BraROA, A05p002910.1_BraROA, A05p017230.1_BraROA, A05p031050.1_BraROA, A05p034570.1_BraROA, A05p052480.1_BraROA, A07p017050.1_BraROA, A07p022910.1_BraROA, A07p039660.1_BraROA, A07p045330.1_BraROA, A08p012360.1_BraROA, A08p016900.1_BraROA, A08p044950.1_BraROA, A08p045780.1_BraROA, A09p054060.1_BraROA, A09p081310.1_BraROA, A09p082180.1_BraROA, A10p002920.1_BraROA, A10p005140.1_BraROA, A10p018330.1_BraROA, A10p029990.1_BraROA

Pathway: Primary root development
Plant Reactome R-BRA-9030654; GO: primary root development (GO:0080022)

Part of: Root structure development